Lipids in Frateuria aurantia DSM 6220
Subsystem of EMBL GEMs Frateuria aurantia DSM 6220, a genome-scale metabolic model of Frateuria aurantia DSM 6220. It holds 3 reactions and 3 genes.
The model file names no subsystems; reactions are grouped by the subsystem or pathway that their identifiers have in BiGG, VMH, KEGG or MetaCyc, so a group may be only a fragment of its pathway.

1. Acetyl CoA C acyltransferase  decanoyl CoA, EC 2.3.1.16
   Acetyl-CoA + Decanoyl CoA <=> 3-Oxododecanoyl-CoA + Coenzyme A  (cytosol)
   Genes: WP_014403408.1

2. Acyl CoA dehydrogenase  2 methylbutnoyl CoA, EC 1.3.99.2
   O2 + 2 2-Methylbutanoyl-CoA => 2 H2O + 2 Trans-2-Methylbut-2-enoyl-CoA  (cytosol)
   Genes: WP_014404261.1 or WP_014404262.1

3. Acyl CoA dehydrogenase  decanoyl CoA, EC 1.1.1, 1.3.99.3
   Nicotinamide adenine dinucleotide + Decanoyl CoA <=> Trans-Dec-2-enoyl-CoA + H+ + Nicotinamide adenine dinucleotide - reduced  (cytosol)

Genes: WP_014403408.1, WP_014404261.1, WP_014404262.1